Pathway: Nitrogen metabolism - Myroides profundi
KEGG pathway mpw00910
Organism: Myroides profundi (Prokaryotes > Bacteria > Bacteroidota > Myroides)
Projected from a reference pathway through KEGG orthologs, so not all of it need apply to this organism.
Class: Metabolism > Energy metabolism

Reactions
* Nitrite => Nitric oxide. Nitric oxide + H2O + Ferricytochrome c <=> Nitrite + Ferrocytochrome c + H+ (R00783, EC 1.7.2.1). Catalysed by nitrite reductase (NO-forming): MPR_3003.
* Nitrite => Nitric oxide. Nitric oxide + H2O + Oxidized azurin <=> Nitrite + Reduced azurin + H+ (R00785, EC 1.7.2.1). Catalysed by nitrite reductase (NO-forming): MPR_3003.
* Nitric oxide => Nitrous oxide. 2 Nitric oxide + 2 Ferrocytochrome c + 2 H+ <=> Nitrous oxide + 2 Ferricytochrome c + H2O (R00294, EC 1.7.2.5). Catalysed by nitric oxide reductase subunit B: MPR_3009.
* Ammonia => L-Glutamine. ATP + L-Glutamate + Ammonia <=> ADP + Orthophosphate + L-Glutamine (R00253, EC 6.3.1.2). Catalysed by glutamine synthetase: MPR_1727.
* CO2 => HCO3-. HCO3- + H+ <=> CO2 + H2O (R10092, EC 4.2.1.1). Catalysed by carbonic anhydrase: MPR_1120, MPR_1121, MPR_1502.
* 2-Nitropropane => Nitrite. Ethylnitronate + Oxygen + Reduced FMN <=> Acetaldehyde + Nitrite + FMN + H2O (R00025, EC 1.13.12.16). Catalysed by nitronate monooxygenase: MPR_1802, MPR_2008.
